cyanide degradation

Organism: Oryza nivara
Source: OnivaraCyc enzyme list, placed on PMN pathways by enzyme name (computationally predicted pathway/genome database)

Steps:
1. L-cysteine + hydrogen cyanide => hydrogen sulfide + 3-cyano-L-alanine + H+ (EC 4.4.1.9; L-3-CYANOALANINE-SYNTHASE-RXN)
   enzyme: beta-cyanoalanine synthase, encoded by ONIVA08G18530

Genes (1): ONIVA08G18530

Identifier: P401-PWY
Pathway class: Degradation/Utilization/Assimilation - Other
Linked pathways: 3-cyano-L-alanine -> cyanide detoxification I; hydrogen cyanide -> ethylene biosynthesis I (plants)
Evidence in the reference record: experimental
References: PMID 10889265, 16593463, 5784950

Summary (from the reference record of this pathway):
General background: Cyanide is a byproduct of the biosynthesis of the plant hormone ethylene. The oxidation of the immediate precursor of ethylene, i.e. 1-aminocyclopropane-1-carboxylic acid produces cyanide which is converted to β-cyanoalanine [PMID 16593463] which is channeled towards asparagine biosynthesis (see cyanide detoxification I). β-cyanoalanine has also been found to be an effective defense molecule against a variety of predators [PMID 5784950]. About the pathway: Because of the catalytic activity of β-cyanoalanine synthase cyanide does not accumulate in plants but is metabolized and directed towards the formation of L-asparagine. The enzyme catalyzing the formation of the non-protein amino acid beta-cyanoalanine from cysteine and cyanide, i.e. β-cyanoalanine synthase has been partially purified and characterized in spinach and <Arabidopsis thaliana [PMID 10889265].
